Organism: Floccifex porci. Proteins placed by automatic annotation (unreviewed entries).

Sub-pathway: L-valine from pyruvate
Step 1 of 4: acetolactate synthase (EC 2.2.1.6). Genes: ilvN (FYJ50_03875, A0A7X2T364), ilvB (FYJ50_03880, A0A7X2T3B2)
  2 pyruvate + H(+) = (2S)-2-acetolactate + CO2 [RHEA:25249]
Step 2 of 4: ketol-acid reductoisomerase (NADP(+)) (EC 1.1.1.86); ketol-acid reductoisomerase [NAD(P)(+)] (EC 1.1.1.383). Genes: ilvC (FYJ50_03860, A0A7X2N2I6)
  (2R)-2,3-dihydroxy-3-methylbutanoate + NADP(+) = (2S)-2-acetolactate + NADPH + H(+) [RHEA:22068]
  (2R,3R)-2,3-dihydroxy-3-methylpentanoate + NADP(+) = (S)-2-ethyl-2-hydroxy-3-oxobutanoate + NADPH + H(+) [RHEA:13493]
Step 3 of 4: dihydroxy-acid dehydratase (EC 4.2.1.9). Genes: ilvD (FYJ50_03870, A0A7X2T3Q6)
  (2R,3R)-2,3-dihydroxy-3-methylpentanoate = (S)-3-methyl-2-oxopentanoate + H2O [RHEA:27694]
  (2R)-2,3-dihydroxy-3-methylbutanoate = 3-methyl-2-oxobutanoate + H2O [RHEA:24809]
Step 4 of 4: branched-chain-amino-acid transaminase (EC 2.6.1.42). Genes: FYJ50_08170 (A0A7X2N418)
  L-leucine + 2-oxoglutarate = 4-methyl-2-oxopentanoate + L-glutamate [RHEA:18321]
  L-isoleucine + 2-oxoglutarate = (S)-3-methyl-2-oxopentanoate + L-glutamate [RHEA:24801]
  L-valine + 2-oxoglutarate = 3-methyl-2-oxobutanoate + L-glutamate [RHEA:24813]

Pathway: L-valine biosynthesis (amino-acid biosynthesis) in Floccifex porci.
